MapMan bin: Vesicle trafficking > post-Golgi trafficking > clathrin coated vesicle (CCV) machinery > CCV accessory factor activities > clathrin assembly protein (PICALM9)
Species: Triticum aestivum
Database: MapMan bin assignment (PLAZA 5.0)
Identifier: 22.3.1.8.5
Parent bin: Vesicle trafficking > post-Golgi trafficking > clathrin coated vesicle (CCV) machinery > CCV accessory factor activities

Genes assigned to this bin (2):
- LOC123107405 (putative clathrin assembly protein At1g25240)
- LOC123125148 (putative clathrin assembly protein At1g25240)
